Organism: Sphaerisporangium album. Proteins placed by automatic annotation (unreviewed entries).

Sub-pathway: protein N(6)-(lipoyl)lysine from octanoyl-[acyl-carrier-protein]
Step 1 of 2: lipoyl(octanoyl) transferase (EC 2.3.1.181). Genes: lipB (DQ384_24265, A0A367FEP0), lipB (DQ384_08515, A0A367FQJ1)
  octanoyl-[ACP] + L-lysyl-[protein] = N(6)-octanoyl-L-lysyl-[protein] + holo-[ACP] + H(+) [RHEA:17665]
Step 2 of 2: lipoyl synthase (EC 2.8.1.8). Genes: lipA (DQ384_24260, A0A367FEA1)
  [[Fe-S] cluster scaffold protein carrying a second [4Fe-4S](2+) cluster] + N(6)-octanoyl-L-lysyl-[protein] + 2 oxidized [2Fe-2S]-[ferredoxin] + 2 S-adenosyl-L-methionine + 4 H(+) = [[Fe-S] cluster scaffold protein] + N(6)-[(R)-dihydrolipoyl]-L-lysyl-[protein] + 4 Fe(3+) + 2 hydrogen sulfide + 2 5'-deoxyadenosine + 2 L-methionine + 2 reduced [2Fe-2S]-[ferredoxin] [RHEA:16585]

Pathway: protein lipoylation via endogenous pathway (protein modification) in Sphaerisporangium album.
